A KEGG organism pathway
Organism: Prunus mume (Japanese apricot) (Eukaryotes > Plants > Eudicots > Rose family)
Derived from the reference map by orthology, which does not show that the pathway is active here.

Reaction sequence 1:
1. L-Glutamate => 4-Aminobutanoate. L-Glutamate <=> 4-Aminobutanoate + CO2 (R00261, EC 4.1.1.15). Catalysed by glutamate decarboxylase: 103321004, 103327341, 103327380, 103327381, 103338893.
2. 4-Aminobutanoate <=> Succinate semialdehyde. 4-Aminobutanoate + Pyruvate <=> Succinate semialdehyde + L-Alanine (R10178, EC 2.6.1.96). Catalysed by 4-aminobutyrate---pyruvate transaminase: 103329005.
3. Succinate semialdehyde => Succinate. Succinate semialdehyde + NAD+ + H2O <=> Succinate + NADH + H+ (R00713, EC 1.2.1.24). Catalysed by succinate-semialdehyde dehydrogenase, mitochondrial: ALDH5F1 (103325589).

Further reactions:
L-Glutamate <=> Ammonia + 2-Oxoglutarate. L-Glutamate + NAD+ + H2O <=> 2-Oxoglutarate + Ammonia + NADH + H+ (R00243, EC 1.4.1.3). Catalysed by glutamate dehydrogenase (NAD(P)+): 103333008, 103337124, 103338976.
L-Glutamine + 2-Oxoglutarate => L-Glutamate. 2 L-Glutamate + NAD+ <=> L-Glutamine + 2-Oxoglutarate + NADH + H+ (R00093, EC 1.4.1.14). Catalysed by glutamate synthase (NADH): GLT1 (103333633).
L-Glutamate <=> Ammonia + 2-Oxoglutarate. L-Glutamate + NADP+ + H2O <=> 2-Oxoglutarate + Ammonia + NADPH + H+ (R00248, EC 1.4.1.3, 1.4.1.4). Catalysed by glutamate dehydrogenase (NAD(P)+): 103333008, 103337124, 103338976; glutamate dehydrogenase (NADP+): 103327808.
L-Glutamate => L-Glutamine. ATP + L-Glutamate + Ammonia <=> ADP + Orthophosphate + L-Glutamine (R00253, EC 6.3.1.2). Catalysed by glutamine synthetase: 103321068, GS2 (103322866), 103328723, GLN1.3 (103338669).
L-Glutamine => Ammonia + L-Glutamate. L-Glutamine + H2O <=> L-Glutamate + Ammonia (R00256, EC 6.3.5.5). Catalysed by carbamoyl-phosphate synthase large subunit: CARB (103324429); carbamoyl-phosphate synthase small subunit: 103332037, 103341837.
L-Glutamine => Carbamoyl phosphate. 2 ATP + L-Glutamine + HCO3- + H2O <=> 2 ADP + Orthophosphate + L-Glutamate + Carbamoyl phosphate (R00575, EC 6.3.5.5). Catalysed by carbamoyl-phosphate synthase large subunit: CARB; carbamoyl-phosphate synthase small subunit: 103332037, 103341837.
2-Oxoglutaramate => 2-Oxoglutarate. 2-Oxoglutaramate + H2O <=> 2-Oxoglutarate + Ammonia (R00269, EC 3.5.1.3). Catalysed by omega-amidase: 103320621, 103327785.
L-Glutamine => D-Glucosamine 6-phosphate. L-Glutamine + D-Fructose 6-phosphate <=> L-Glutamate + D-Glucosamine 6-phosphate (R00768, EC 2.6.1.16). Catalysed by glutamine---fructose-6-phosphate transaminase (isomerizing): GFAT (103318805).
L-Glutamine => 5-Phosphoribosylamine. 5-Phosphoribosylamine + Diphosphate + L-Glutamate <=> L-Glutamine + 5-Phospho-alpha-D-ribose 1-diphosphate + H2O (R01072, EC 2.4.2.14). Catalysed by amidophosphoribosyltransferase: 103335588.
(S)-1-Pyrroline-5-carboxylate <=> L-Glutamate. (S)-1-Pyrroline-5-carboxylate + NAD+ + 2 H2O <=> L-Glutamate + NADH + H+ (R00707, EC 1.2.1.88). Catalysed by 1-pyrroline-5-carboxylate dehydrogenase: ALDH12A1 (103338409).
(S)-1-Pyrroline-5-carboxylate <=> L-Glutamate. (S)-1-Pyrroline-5-carboxylate + NADP+ + 2 H2O <=> L-Glutamate + NADPH + H+ (R00708, EC 1.2.1.88). Catalysed by 1-pyrroline-5-carboxylate dehydrogenase: ALDH12A1.
L-Alanine <=> Pyruvate. L-Alanine + 2-Oxoglutarate <=> Pyruvate + L-Glutamate (R00258, EC 2.6.1.2). Catalysed by alanine transaminase: ALAAT2 (103327553); glutamate--glyoxylate aminotransferase: AOAT2 (103321858).
L-Alanine => Pyruvate. L-Alanine + Glyoxylate <=> Pyruvate + Glycine (R00369, EC 2.6.1.44). Catalysed by alanine-glyoxylate transaminase / (R)-3-amino-2-methylpropionate-pyruvate transaminase: 103318900, 103333451, 103343315; alanine-glyoxylate transaminase / serine-glyoxylate transaminase / serine-pyruvate transaminase: AGT (103326783); glutamate--glyoxylate aminotransferase: AOAT2.
2-Oxosuccinamate => Oxaloacetate. 2-Oxosuccinamate + H2O <=> Oxaloacetate + Ammonia (R00348, EC 3.5.1.3). Catalysed by omega-amidase: 103320621, 103327785.
L-Aspartate <=> Oxaloacetate. L-Aspartate + 2-Oxoglutarate <=> Oxaloacetate + L-Glutamate (R00355, EC 2.6.1.1). Catalysed by aspartate aminotransferase, chloroplastic: ASP5 (103320763); aspartate aminotransferase, cytoplasmic: ASP3 (103320184), 103320186; aspartate aminotransferase, mitochondrial: ASP1 (103328323).
L-Aspartate => Oxaloacetate. L-Aspartate + H2O + Oxygen <=> Oxaloacetate + Ammonia + Hydrogen peroxide (R00357, EC 1.4.3.16). Catalysed by L-aspartate oxidase: AO (103329859).
L-Asparagine => L-Aspartate. L-Asparagine + H2O <=> L-Aspartate + Ammonia (R00485, EC 3.5.1.1). Catalysed by L-asparaginase / beta-aspartyl-peptidase: ASPGB1 (103320375), 103338587, ASPGA1 (103338632).
L-Aspartate <=> L-Asparagine. ATP + L-Aspartate + L-Glutamine + H2O <=> AMP + Diphosphate + L-Asparagine + L-Glutamate (R00578, EC 6.3.5.4). Catalysed by asparagine synthase (glutamine-hydrolysing): 103321188, 103332963.
L-Aspartate => N6-(1,2-Dicarboxyethyl)-AMP. GTP + IMP + L-Aspartate <=> GDP + Orthophosphate + N6-(1,2-Dicarboxyethyl)-AMP (R01135, EC 6.3.4.4). Catalysed by adenylosuccinate synthase: 103334958, 103336697.
L-Aspartate => N-Carbamoyl-L-aspartate. Carbamoyl phosphate + L-Aspartate <=> Orthophosphate + N-Carbamoyl-L-aspartate (R01397, EC 2.1.3.2). Catalysed by aspartate carbamoyltransferase catalytic subunit: PYRB (103326530).
L-Aspartate => N-(L-Arginino)succinate. ATP + L-Citrulline + L-Aspartate <=> AMP + Diphosphate + N-(L-Arginino)succinate (R01954, EC 6.3.4.5). Catalysed by argininosuccinate synthase: LOC103322021 (103322021), LOC103338044 (103338044).
N-(L-Arginino)succinate => Fumarate. N-(L-Arginino)succinate <=> Fumarate + L-Arginine (R01086, EC 4.3.2.1). Catalysed by argininosuccinate lyase: 103319492.

Compounds on the reference map, across all species:
Ammonia; Pyruvate; L-Glutamate; 2-Oxoglutarate; Oxaloacetate; L-Alanine; Succinate; L-Aspartate; L-Glutamine; Fumarate; L-Asparagine; Citrate; Carbamoyl phosphate; Succinate semialdehyde; 4-Aminobutanoate; D-Glucosamine 6-phosphate; D-Aspartate; N-Carbamoyl-L-aspartate; 2-Oxoglutaramate; N-Acetyl-L-aspartate; 2-Oxosuccinamate; 5-Phosphoribosylamine; N-(L-Arginino)succinate; N6-(1,2-Dicarboxyethyl)-AMP; (S)-1-Pyrroline-5-carboxylate; N-Acetylaspartylglutamate; beta-Citryl-L-glutamate; N-Acetylaspartylglutamylglutamate

The pathway described above: Alanine, aspartate and glutamate metabolism - Prunus mume (Japanese apricot)
KEGG pathway pmum00250
Class: Metabolism > Amino acid metabolism

Modules complete in this genome:
GABA (gamma-Aminobutyrate) shunt (M00027)

Related pathways:
Glycolysis / Gluconeogenesis; Citrate cycle (TCA cycle); Arginine biosynthesis; Purine metabolism; Pyrimidine metabolism; Glycine, serine and threonine metabolism; Monobactam biosynthesis; Lysine biosynthesis; Arginine and proline metabolism; Histidine metabolism; beta-Alanine metabolism; Cyanoamino acid metabolism; D-Amino acid metabolism; Glutathione metabolism; Amino sugar and nucleotide sugar metabolism; Pyruvate metabolism; Glyoxylate and dicarboxylate metabolism; Butanoate metabolism; C5-Branched dibasic acid metabolism; Nicotinate and nicotinamide metabolism; Pantothenate and CoA biosynthesis; Porphyrin metabolism; Nitrogen metabolism
